Organism: Physcomitrium patens
Source: MapMan bin assignment (PLAZA 5.0)

Genes assigned to this bin (1):
- LOC112292885 (phosphoacetylglucosamine mutase)

MapMan bin: Carbohydrate metabolism > nucleotide sugar biosynthesis > UDP-N-acetylglucosamine biosynthesis > de novo biosynthesis > N-acetylglucosamine-phosphate mutase
Identifier: 3.13.9.1.3
Parent bin: Carbohydrate metabolism > nucleotide sugar biosynthesis > UDP-N-acetylglucosamine biosynthesis > de novo biosynthesis
